Pathway: D-Amino acid metabolism - Escherichia marmotae
KEGG pathway ema00470
Organism: Escherichia marmotae (Prokaryotes > Bacteria > Enterobacteria > Escherichia)
Projected from a reference pathway through KEGG orthologs, so not all of it need apply to this organism.
Class: Metabolism > Metabolism of other amino acids

Reactions
- L-Arginine <=> D-Arginine (R00567, EC 5.1.1.10). Catalysed by amino-acid racemase: C1192_21365.
- L-Alanine <=> D-Alanine (R00401, EC 5.1.1.1). Catalysed by alanine racemase: alr (C1192_02980), alr (C1192_18610).
- D-Alanine => D-Alanyl-D-alanine. ATP + 2 D-Alanine <=> ADP + Orthophosphate + D-Alanyl-D-alanine (R01150, EC 6.3.2.4). Catalysed by D-alanine-D-alanine ligase: C1192_10755, ddl (C1192_12510).
- L-Glutamine <=> D-Glutamine (R00579, EC 5.1.1.10). Catalysed by amino-acid racemase: C1192_21365.
- D-Glutamine => D-Glutamate. D-Glutamine + H2O <=> D-Glutamate + Ammonia (R01579, EC 3.5.1.2). Catalysed by glutaminase: C1192_04910.
- D-Glutamate => UDP-N-acetylmuramoyl-L-alanyl-D-glutamate. ATP + UDP-N-acetylmuramoyl-L-alanine + D-Glutamate <=> ADP + Orthophosphate + UDP-N-acetylmuramoyl-L-alanyl-D-glutamate (R02783, EC 6.3.2.9). Catalysed by UDP-N-acetylmuramoylalanine--D-glutamate ligase: C1192_12530.
- N-Acetyl-D-glutamate <=> N-Acetyl-L-glutamate (R13097, EC 5.1.1.25). Catalysed by L-Ala-D/L-Glu epimerase / N-acetyl-D-glutamate racemase: C1192_05490.
- L-Glutamate <=> D-Glutamate (R00260, EC 5.1.1.3). Catalysed by glutamate racemase: C1192_18095.
- L-Serine <=> D-Serine (R00589, EC 5.1.1.10). Catalysed by amino-acid racemase: C1192_21365.
- L-Ornithine <=> D-Ornithine (R00672, EC 5.1.1.10). Catalysed by amino-acid racemase: C1192_21365.
- D-Phenylalanine => Phenylpyruvate. D-Phenylalanine + H2O + Quinone <=> Phenylpyruvate + Ammonia + Hydroquinone (R01374, EC 1.4.5.1). Catalysed by D-amino-acid dehydrogenase: C1192_02975, C1192_07215.
- L-Cysteine <=> D-Cysteine (R00903, EC 5.1.1.10). Catalysed by amino-acid racemase: C1192_21365.
- D-Cysteine => Pyruvate. D-Cysteine + H2O <=> Hydrogen sulfide + Ammonia + Pyruvate (R01874, EC 4.4.1.15). Catalysed by D-cysteine desulfhydrase: C1192_02300.
- LL-2,6-Diaminoheptanedioate <=> meso-2,6-Diaminoheptanedioate (R02735, EC 5.1.1.7). Catalysed by diaminopimelate epimerase: C1192_16495.
- meso-2,6-Diaminoheptanedioate => L-Lysine. meso-2,6-Diaminoheptanedioate <=> L-Lysine + CO2 (R00451, EC 4.1.1.20). Catalysed by diaminopimelate decarboxylase: C1192_21375.
- L-Lysine <=> D-Lysine (R00460, EC 5.1.1.10). Catalysed by amino-acid racemase: C1192_21365.
